Organism: Allium sativum
Source: MapMan bin assignment (PLAZA 5.0)

Genes assigned to this bin (2):
- Asa7G05269
- Asa8G03224

MapMan bin: Enzyme classification > EC_1 oxidoreductases > EC_1.7 oxidoreductase acting on other nitrogenous compound as donor
Identifier: 50.1.7
Parent bin: Enzyme classification > EC_1 oxidoreductases
